beta-Alanine metabolism - Pseudodesulfovibrio aespoeensis
KEGG pathway das00410
Organism: Pseudodesulfovibrio aespoeensis (Prokaryotes > Bacteria > Thermodesulfobacteriota > Pseudodesulfovibrio)
Projected from a reference pathway through KEGG orthologs, so not all of it need apply to this organism.
Class: Metabolism > Metabolism of other amino acids

Reactions
  beta-Alanine => Pantothenate. ATP + (R)-Pantoate + beta-Alanine <=> AMP + Diphosphate + Pantothenate (R02473, EC 6.3.2.1). Catalysed by pantoate--beta-alanine ligase: Daes_0968.
  L-Aspartate => beta-Alanine. L-Aspartate <=> beta-Alanine + CO2 (R00489, EC 4.1.1.11). Catalysed by aspartate 1-decarboxylase: Daes_0967.

Compounds on the reference map, across all species
Acetyl-CoA; L-Aspartate; Malonyl-CoA; beta-Alanine; Propanoyl-CoA; Uracil; L-Histidine; 3-Oxopropanoate; Spermidine; 4-Aminobutanoate; Malonate; Carnosine; 5,6-Dihydrouracil; 4-Aminobutyraldehyde; Spermine; Propynoate; Pantothenate; Propenoyl-CoA; 1,3-Diaminopropane; 3-Hydroxypropanoate; N-Acetyl-beta-alanine; beta-Alanyl-N(pi)-methyl-L-histidine; beta-Alanyl-CoA; 3-Ureidopropionate; D-4'-Phosphopantothenate; Quinolinate; beta-Alanyl-L-arginine; beta-Alanyl-L-lysine; 3-Aminopropanal; 3-Hydroxypropionyl-CoA; beta-Nitropropanoate; 3-Aminopropiononitrile

Related pathways
  Fatty acid biosynthesis; Pyrimidine metabolism; Alanine, aspartate and glutamate metabolism; Arginine and proline metabolism; Cyanoamino acid metabolism; Propanoate metabolism; Pantothenate and CoA biosynthesis
